Reactions with no subsystem in unclassified Clostridiales Family XIII. Incertae Sedis (metagenomic species pangenome msp_0472) (part 1 of 2)
Subsystem of Gut microbiome atlas model msp_0472, a genome-scale metabolic model of unclassified Clostridiales Family XIII. Incertae Sedis (metagenomic species pangenome msp_0472). It holds 408 reactions.

reaction | equation | compartment | EC | gene rule | PMID
Ferrocytochrome-c:hydrogen-peroxide oxidoreductase | H2O2 + 2 H+ + 2 Cytochrome c2+ => 2 H2O + 2 Cytochrome c3+ | cytosol | 1.11.1.5 | - | -
Triphosphate phosphohydrolase | Phosphate + PPi => H2O + Triphosphate | cytosol | 3.6.1.25, 3.6.1.1 | - | -
ATP:polyphosphate phosphotransferase | ADP + H+ + Triphosphate => ATP + PPi | cytosol | 2.7.4.1 | - | -
adenylate kinase (Inorganic triphosphate) | AMP + H+ + Triphosphate <=> ADP + PPi | cytosol | 2.7.4.3 | - | -
Adenosine 3',5'-bisphosphate 3'(2')-phosphohydrolase | H2O + Adenosine 3-5-bisphosphate => Phosphate + AMP + H+ | cytosol | 3.1.3.7 | - | -
S-Adenosyl-L-homocysteine aminohydrolase | NH3 + S-Inosyl-L-homocysteine => H2O + S-Adenosyl-homocysteine + H+ | cytosol | 3.5.4.28 | - | -
S-adenosyl-L-methionine:cobalt-factor-II C20-methyltransferase | S-Adenosyl-L-methionine + Cobalt-precorrin 2 <=> S-Adenosyl-homocysteine + H+ + Cobalt-precorrin 3 | cytosol | 2.1.1.151 | - | -
uroporphyrinogen methyltransferase | 2 S-Adenosyl-L-methionine + UroporphyrinogenIII <=> 2 S-Adenosyl-homocysteine + 4 H+ + Sirohydrochlorin | cytosol | 2.1.1.107 | - | -
sirohydrochlorin ferrochelatase | Fe2+ + Sirohydrochlorin <=> 2 H+ + Siroheme | cytosol | - | - | -
Biomass_Bacteria | 54.613 H2O + 59.98 ATP + 0.001787 NAD + 4.5e-05 NADH + 0.000335 NADPH + 0.000112 NADP + 0.000168 CoA + 0.01128 NH3 + 0.000223 FAD + 0.000223 Pyridoxal phosphate + 0.000223 S-Adenosyl-L-methionine + 0.000279 Acetyl-CoA + 0.2557 L-Glutamate + 0.000223 Heme + 0.003008 Mn2+ + 0.5953 Glycine + 0.003008 Zn2+ + 0.4991 L-Alanine + 0.2091 GTP + 0.3334 L-Lysine + 0.2342 L-Aspartate + 0.000223 GSH + 0.00376 Sulfate + 0.2874 L-Arginine + 0.1298 CTP + 0.2557 L-Glutamine + 0.2097 L-Serine + 0.000223 TPP + 0.003008 Cu2+ + 0.1493 L-Methionine + 0.1401 UTP + 0.004512 Ca2+ + 0.05523 L-Tryptophan + 0.18 L-Phenylalanine + 0.134 L-Tyrosine + 3.1e-05 Malonyl-CoA + 9.8e-05 Succinyl-CoA + 0.08899 L-Cysteine + 0.000223 Tetrahydrofolate + 0.004512 Cl- + 0.4378 L-Leucine + 0.02481 dATP + 0.03327 Putrescine + 0.0921 L-Histidine + 0.000223 5-10-Methylenetetrahydrofolate + 0.2148 L-Proline + 0.2342 L-Asparagine + 0.003008 Co2+ + 0.4119 L-Valine + 0.2465 L-Threonine + 0.000223 10-Formyltetrahydrofolate + 0.000223 Chorismate + 0.000223 Riboflavin + 0.02561 dGTP + 0.007519 Mg + 0.006744 Spermidine + 0.2823 L-Isoleucine + 0.000223 5-Methyltetrahydrofolate + 0.02561 dCTP + 0.02481 TTP + 0.000223 Siroheme + 5.5e-05 Bactoprenyl diphosphate + 0.006767 Fe2+ + 0.006767 fe3 + 0.001345 two linked disacharide tripeptide murein units (uncrosslinked, middle of chain) + 0.000605 two disacharide linked murein units, tripeptide crosslinked tetrapeptide (A2pm->D-ala) (middle of chain) + 0.005381 two linked disacharide tetrapeptide murein units (uncrosslinked, middle of chain) + 0.005448 two disacharide linked murein units, tetrapeptide corsslinked tetrapeptide (A2pm->D-ala) (middle of chain) + 0.000673 three disacharide linked murein units (tetrapeptide crosslinked tetrapeptide (A2pm->D-ala) & tetrapeptide corsslinked tetrapeptide (A2pm->D-ala)) (middle of chain) => 59.81 ADP + 58.8062 Phosphate + 0.7498 PPi + 59.81 H+ + Biomass | cytosol | - | - | -
Glycerophosphodiester glycerophosphohydrolase | H2O + Glycerophosphodiester => Alcohol + Glycerol-3-phosphate | cytosol | 3.1.4.46 | - | -
thiol-containing-reductant:hydroperoxide oxidoreductase | H2O + Alcohol + R-S-S-R => 2 RSH + ROOH | cytosol | 1.11.1.15 | - | -
thiol-containing-reductant:hydroperoxide oxidoreductase | 2 RSH + ROOH <=> H2O + ROH + R-S-S-R | cytosol | 1.11.1.15 | - | -
G3POA_BS | Glycerol-3-phosphate + 0.1 Palmitoyl-CoA + 0.03 strcoa + 0.03 Myristoyl-CoA + 0.07 fa11coa + 0.17 fa12coa + 0.01 fa1coa + 0.2 fa3coa + 0.34 fa4coa + 0.05 fa6coa <=> CoA + 0.01 1ag3p_BS | cytosol | 2.3.1.15 | - | -
glycerol-3-phosphate O-acyltransferase | Glycerol-3-phosphate + 0.1 Palmitoyl-CoA + 0.03 strcoa + 0.03 Myristoyl-CoA + 0.07 Iso-C17:0 CoA + 0.17 Anteiso-C17:0 CoA + 0.01 Iso-C14:0 CoA + 0.2 Iso-C15:0 CoA + 0.34 Anteiso-C15:0 CoA + 0.05 Iso-C16:0 CoA <=> CoA + 0.01 1ag3p_BS | cytosol | 2.3.1.15 | - | -
glycerol-3-phosphate acyltransferase (C12:0) | Glycerol-3-phosphate + Dodecanoyl-ACP => ACP + 1-dodecanoyl-sn-glycerol 3-phosphate | cytosol | 2.3.1.15 | - | -
tetradecanoyl-ACP:[acyl-carrier-protein] transferase | CoA + Myristoyl-ACP <=> Myristoyl-CoA + ACP | cytosol | 2.3.1.1 | - | -
myristoyl-glycerol-3-phosphate O-acyltransferase | Glycerol-3-phosphate + Myristoyl-CoA => CoA + 1-tetradecanoyl-sn-glycerol 3-phosphate | cytosol | 2.3.1.15 | - | -
1-tetradecanoyl-sn-glycerol 3-phosphate O-acyltransferase (n-C14:0) | Myristoyl-ACP + 1-tetradecanoyl-sn-glycerol 3-phosphate => ACP + 1,2-ditetradecanoyl-sn-glycerol 3-phosphate | cytosol | 2.3.1.51 | - | -
acyl-[acyl-carrier-protein] synthetase (n-C14:0) | ATP + H+ + Myristic acid + ACP <=> PPi + AMP + Myristoyl-ACP | cytosol | 6.2.1.20 | - | -
glycerol-3-phosphate acyltransferase (C14:0) | Glycerol-3-phosphate + Myristoyl-ACP => ACP + 1-tetradecanoyl-sn-glycerol 3-phosphate | cytosol | 2.3.1.15 | - | -
acyl-[acyl-carrier-protein] synthetase  (n-C14:1) | ATP + H+ + ACP + tetradecenoate <=> PPi + AMP + Tetradecenoyl-ACP | cytosol | 6.2.1.20 | - | -
1-tetradec-7-enoyl-sn-glycerol 3-phosphate O-acyltransferase (n-C14:1) | Tetradecenoyl-ACP + 1-tetradec-7-enoyl-sn-glycerol 3-phosphate <=> ACP + 1,2-ditetradec-7-enoyl-sn-glycerol 3-phosphate | cytosol | 2.3.1.51 | - | -
acyl-[acyl-carrier-protein] synthetase  (n-C16:0) | ATP + H+ + Palmitate + ACP <=> PPi + AMP + Palmitoyl-ACP | cytosol | 6.2.1.20 | - | -
1-hexadecanoyl-sn-glycerol 3-phosphate O-acyltransferase (n-C16:0) | Palmitoyl-ACP + 1-hexadecanoyl-sn-glycerol 3-phosphate => ACP + 1,2-dihexadecanoyl-sn-glycerol 3-phosphate | cytosol | 2.3.1.51 | - | -
acyl-[acyl-carrier-protein] synthetase  (n-C16:1) | ATP + H+ + ACP + hexadecenoate <=> PPi + AMP + Hexadecenoyl-ACP | cytosol | 6.2.1.20 | - | -
1-hexadec-7-enoyl-sn-glycerol 3-phosphate O-acyltransferase (n-C16:1) | Hexadecenoyl-ACP + 1-hexadec-9-enoyl-sn-glycerol 3-phosphate => ACP + 1,2-dihexadec-9-enoyl-sn-glycerol 3-phosphate | cytosol | 2.3.1.51 | - | -
acyl-[acyl-carrier-protein] synthetase  (n-C18:1) | ATP + H+ + ACP + octadecenoate => PPi + AMP + Octadecenoyl-ACP | cytosol | 6.2.1.20 | - | -
1-octadec-7-enoyl-sn-glycerol 3-phosphate O-acyltransferase (n-C18:1) | Octadecenoyl-ACP + 1-octadec-11-enoyl-sn-glycerol 3-phosphate <=> ACP + 1,2-dioctadec-11-enoyl-sn-glycerol 3-phosphate | cytosol | 2.3.1.51 | - | -
acyl-[acyl-carrier-protein] synthetase  (n-C12:0) | ATP + H+ + ddca + ACP <=> PPi + AMP + Dodecanoyl-ACP | cytosol | 6.2.1.20 | - | -
1-tetradecanoyl-sn-glycerol 3-phosphate O-acyltransferase (n-C12:0) | Dodecanoyl-ACP + 1-dodecanoyl-sn-glycerol 3-phosphate => ACP + 1,2-didodecanoyl-sn-glycerol 3-phosphate | cytosol | 2.3.1.51 | - | -
acyl-[acyl-carrier-protein] synthetase  (n-C8:0) | ATP + H+ + octanoate + ACP <=> PPi + AMP + Octanoyl-ACP | cytosol | 6.2.1.20 | - | -
glycerol-3-phosphate acyltransferase (C14:1) | Glycerol-3-phosphate + Tetradecenoyl-ACP <=> ACP + 1-tetradec-7-enoyl-sn-glycerol 3-phosphate | cytosol | 2.3.1.15 | - | -
glycerol-3-phosphate acyltransferase (C18:1) | Glycerol-3-phosphate + Octadecenoyl-ACP <=> ACP + 1-octadec-11-enoyl-sn-glycerol 3-phosphate | cytosol | 2.3.1.15 | - | -
Lysophospholipase L1 (2-acylglycerophosphotidate, n-C18:1) (periplasm) | H2O + 1-octadec-11-enoyl-sn-glycerol 3-phosphate => H+ + Glycerol-3-phosphate + octadecenoate | cytosol | 3.1.1.5 | - | -
glycerol-3-phosphate acyltransferase (C16:0) | Glycerol-3-phosphate + Palmitoyl-ACP => ACP + 1-hexadecanoyl-sn-glycerol 3-phosphate | cytosol | 2.3.1.15 | - | -
Lysophospholipase L1 (2-acylglycerophosphotidate, n-C16:0) (periplasm) | H2O + 1-hexadecanoyl-sn-glycerol 3-phosphate => H+ + Glycerol-3-phosphate + Palmitate | cytosol | 3.1.1.5 | - | -
glycerol-3-phosphate acyltransferase (C16:1) | Glycerol-3-phosphate + Hexadecenoyl-ACP => ACP + 1-hexadec-9-enoyl-sn-glycerol 3-phosphate | cytosol | 2.3.1.15 | - | -
Lysophospholipase L1 (2-acylglycerophosphotidate, n-C16:1) (periplasm) | H2O + 1-hexadec-9-enoyl-sn-glycerol 3-phosphate => H+ + Glycerol-3-phosphate + hexadecenoate | cytosol | 3.1.1.5 | - | -
glycerol-3-phosphate acyltransferase (C18:0) | Glycerol-3-phosphate + Octadecanoyl-ACP => ACP + 1-octadecanoyl-sn-glycerol 3-phosphate | cytosol | 2.3.1.15 | - | -
1-octadecanoyl-sn-glycerol 3-phosphate O-acyltransferase (n-C18:0) | Octadecanoyl-ACP + 1-octadecanoyl-sn-glycerol 3-phosphate => ACP + 1,2-dioctadecanoyl-sn-glycerol 3-phosphate | cytosol | 2.3.1.51 | - | -
CDP-diacylglycerol synthetase (n-C18:0) | CTP + 1,2-dioctadecanoyl-sn-glycerol 3-phosphate <=> PPi + CDP-1,2-dioctadecanoylglycerol | cytosol | 2.7.7.41 | - | -
Phosphatidylglycerol synthase (n-C18:0) | Glycerol-3-phosphate + CDP-1,2-dioctadecanoylglycerol <=> CMP + Phosphatidylglycerophosphate dioctadecanoyl | cytosol | 2.7.8.5 | - | -
Lysophospholipase L1 (2-acylglycerophosphotidate, n-C18:0) (periplasm) | H2O + 1-octadecanoyl-sn-glycerol 3-phosphate => H+ + Glycerol-3-phosphate + ocdca | cytosol | 3.1.1.5 | - | -
Phosphatidylglycerol synthase (n-C12:0) | Glycerol-3-phosphate + CDP-1,2-didodecanoylglycerol <=> CMP + Phosphatidylglycerophosphate didodecanoyl | cytosol | 2.7.8.5 | - | -
Phosphatidylglycerol synthase (n-C14:0) | Glycerol-3-phosphate + CDP-1,2-ditetradecanoylglycerol <=> CMP + Phosphatidylglycerophosphate ditetradecanoyl | cytosol | 2.7.8.5 | - | -
Phosphatidylglycerol synthase (n-C14:1) | Glycerol-3-phosphate + CDP-1,2-ditetradec-7-enoylglycerol <=> CMP + Phosphatidylglycerophosphate ditetradec-7-enoyl | cytosol | 2.7.8.5 | - | -
Phosphatidylglycerol synthase (n-C16:0) | Glycerol-3-phosphate + CDP-1,2-dihexadecanoylglycerol => CMP + Phosphatidylglycerophosphate dihexadecanoyl | cytosol | 2.7.8.5 | - | -
Phosphatidylglycerol synthase (n-C16:1) | Glycerol-3-phosphate + CDP-1,2-dihexadec-9-enoylglycerol <=> CMP + Phosphatidylglycerophosphate dihexadec-9-enoyl | cytosol | 2.7.8.5 | - | -
Phosphatidylglycerol synthase (n-C18:1) | Glycerol-3-phosphate + CDP-1,2-dioctadec-11-enoylglycerol <=> CMP + Phosphatidylglycerophosphate dioctadec-11-enoyl | cytosol | 2.7.8.5 | - | -
palmitoyl-glycerol-3-phosphate O-acyltransferase | Glycerol-3-phosphate + Palmitoyl-CoA => CoA + 1-hexadecanoyl-sn-glycerol 3-phosphate | cytosol | 2.3.1.15 | - | -
palmitoyl-1-acylglycerol-3-phosphate O-acyltransferase | Palmitoyl-CoA + 1-hexadecanoyl-sn-glycerol 3-phosphate => CoA + 1,2-dihexadecanoyl-sn-glycerol 3-phosphate | cytosol | 2.3.1.51 | - | -
CDP-diacylglycerol synthetase (n-C16:0) | CTP + 1,2-dihexadecanoyl-sn-glycerol 3-phosphate <=> PPi + CDP-1,2-dihexadecanoylglycerol | cytosol | 2.7.7.41 | - | -
isoheptadecanoyl-glycerol-3-phosphate O-acyltransferase | Glycerol-3-phosphate + fa11coa => CoA + 1-isoheptadecanoyl-sn-glycerol 3-phosphate | cytosol | 2.3.1.15 | - | -
isoheptadecanoyl-1-acylglycerol-3-phosphate O-acyltransferase | fa11coa + 1-isoheptadecanoyl-sn-glycerol 3-phosphate => CoA + 1,2-diisoheptadecanoyl-sn-glycerol 3-phosphate | cytosol | 2.3.1.51 | - | -
isoheptadecanoyl-phosphatidate cytidylyltransferase | CTP + 1,2-diisoheptadecanoyl-sn-glycerol 3-phosphate <=> PPi + CDP-1,2-diisoheptadecanoylglycerol | cytosol | 2.7.7.41 | - | -
isoheptadecanoyl-CDPdiacylglycerol:sn-glycerol-3-phosphate 3-phosphatidyltransferase | Glycerol-3-phosphate + CDP-1,2-diisoheptadecanoylglycerol => CMP + Diisoheptadecanoylphosphatidylglycerophosphate | cytosol | 2.7.8.5 | - | -
anteisoheptadecanoyl-glycerol-3-phosphate O-acyltransferase | Glycerol-3-phosphate + fa12coa => CoA + 1-anteisoheptadecanoyl-sn-glycerol 3-phosphate | cytosol | 2.3.1.15 | - | -
anteisoheptadecanoyl-1-acylglycerol-3-phosphate O-acyltransferase | fa12coa + 1-anteisoheptadecanoyl-sn-glycerol 3-phosphate => CoA + 1,2-dianteisoheptadecanoyl-sn-glycerol 3-phosphate | cytosol | 2.3.1.51 | - | -
anteisoheptadecanoyl-phosphatidate cytidylyltransferase | CTP + 1,2-dianteisoheptadecanoyl-sn-glycerol 3-phosphate <=> PPi + CDP-1,2-dianteisoheptadecanoylglycerol | cytosol | 2.7.7.41 | - | -
anteisoheptadecanoyl-CDPdiacylglycerol:sn-glycerol-3-phosphate 3-phosphatidyltransferase | Glycerol-3-phosphate + CDP-1,2-dianteisoheptadecanoylglycerol => CMP + Dianteisoheptadecanoylphosphatidylglycerophosphate | cytosol | 2.7.8.5 | - | -
isotetradecanoyl-glycerol-3-phosphate O-acyltransferase | Glycerol-3-phosphate + fa1coa => CoA + 1-isotetradecanoyl-sn-glycerol 3-phosphate | cytosol | 2.3.1.15 | - | -
isotetradecanoyl-1-acylglycerol-3-phosphate O-acyltransferase | fa1coa + 1-isotetradecanoyl-sn-glycerol 3-phosphate => CoA + 1,2-diisotetradecanoyl-sn-glycerol 3-phosphate | cytosol | 2.3.1.51 | - | -
isotetradecanoyl-phosphatidate cytidylyltransferase | CTP + 1,2-diisotetradecanoyl-sn-glycerol 3-phosphate <=> PPi + CDP-1,2-diisotetradecanoylglycerol | cytosol | 2.7.7.41 | - | -
isotetradecanoyl-CDPdiacylglycerol:sn-glycerol-3-phosphate 3-phosphatidyltransferase | Glycerol-3-phosphate + CDP-1,2-diisotetradecanoylglycerol => CMP + Diisotetradecanoylphosphatidylglycerophosphate | cytosol | 2.7.8.5 | - | -
isopentadecanoyl-glycerol-3-phosphate O-acyltransferase | Glycerol-3-phosphate + fa3coa => CoA + 1-isopentadecanoyl-sn-glycerol 3-phosphate | cytosol | 2.3.1.15 | - | -
isopentadecanoyl-1-acylglycerol-3-phosphate O-acyltransferase | fa3coa + 1-isopentadecanoyl-sn-glycerol 3-phosphate => CoA + 1,2-diisopentadecanoyl-sn-glycerol 3-phosphate | cytosol | 2.3.1.51 | - | -
isopentadecanoyl-phosphatidate cytidylyltransferase | CTP + 1,2-diisopentadecanoyl-sn-glycerol 3-phosphate <=> PPi + CDP-1,2-diisopentadecanoylglycerol | cytosol | 2.7.7.41 | - | -
isopentadecanoyl-CDPdiacylglycerol:sn-glycerol-3-phosphate 3-phosphatidyltransferase | Glycerol-3-phosphate + CDP-1,2-diisopentadecanoylglycerol => CMP + Diisopentadecanoylphosphatidylglycerophosphate | cytosol | 2.7.8.5 | - | -
anteisopentadecanoyl-glycerol-3-phosphate O-acyltransferase | Glycerol-3-phosphate + fa4coa => CoA + 1-anteisopentadecanoyl-sn-glycerol 3-phosphate | cytosol | 2.3.1.15 | - | -
anteisopentadecanoyl-1-acylglycerol-3-phosphate O-acyltransferase | fa4coa + 1-anteisopentadecanoyl-sn-glycerol 3-phosphate => CoA + 1,2-dianteisopentadecanoyl-sn-glycerol 3-phosphate | cytosol | 2.3.1.51 | - | -
anteisopentadecanoyl-phosphatidate cytidylyltransferase | CTP + 1,2-dianteisopentadecanoyl-sn-glycerol 3-phosphate <=> PPi + CDP-1,2-dianteisopentadecanoylglycerol | cytosol | 2.7.7.41 | - | -
anteisopentadecanoyl-CDPdiacylglycerol:sn-glycerol-3-phosphate 3-phosphatidyltransferase | Glycerol-3-phosphate + CDP-1,2-dianteisopentadecanoylglycerol => CMP + Dianteisopentadecanoylphosphatidylglycerophosphate | cytosol | 2.7.8.5 | - | -
isohexadecanoyl-glycerol-3-phosphate O-acyltransferase | Glycerol-3-phosphate + fa6coa => CoA + 1-isohexadecanoyl-sn-glycerol 3-phosphate | cytosol | 2.3.1.15 | - | -
isohexadecanoyl-1-acylglycerol-3-phosphate O-acyltransferase | fa6coa + 1-isohexadecanoyl-sn-glycerol 3-phosphate => CoA + 1,2-diisohexadecanoyl-sn-glycerol 3-phosphate | cytosol | 2.3.1.51 | - | -
isohexadecanoyl-phosphatidate cytidylyltransferase | CTP + 1,2-diisohexadecanoyl-sn-glycerol 3-phosphate <=> PPi + CDP-1,2-diisohexadecanoylglycerol | cytosol | 2.7.7.41 | - | -
isohexadecanoyl-CDPdiacylglycerol:sn-glycerol-3-phosphate 3-phosphatidyltransferase | Glycerol-3-phosphate + CDP-1,2-diisohexadecanoylglycerol => CMP + Diisohexadecanoylphosphatidylglycerophosphate | cytosol | 2.7.8.5 | - | -
2-acyl-glycerophospho-ethanolamine acyltransferase (n-C18:0) | ATP + H+ + ocdca + 2-Acyl-sn-glycero-3-phosphoethanolamine (n-C18:0) => PPi + AMP + phosphatidylethanolamine dioctadecanoyl | cytosol | 2.3.1.40 | - | -
2-acyl-glycerophospho-glycerol acyltransferase (n-C18:0) | ATP + H+ + ocdca + 2-Acyl-sn-glycero-3-phosphoglycerol octadecanoyl => PPi + AMP + Phosphatidylglycerol dioctadecanoyl | cytosol | 2.3.1.40 | - | -
fatty-acid-CoA ligase (octadecanoate transport via vectoral Co-A coupling) | ATP + CoA + H+ + ocdca => PPi + AMP + strcoa | cytosol | 6.2.1.3 | - | -
stearoyl-1-acylglycerol-3-phosphate O-acyltransferase | strcoa + 1-octadecanoyl-sn-glycerol 3-phosphate => CoA + 1,2-dioctadecanoyl-sn-glycerol 3-phosphate | cytosol | 2.3.1.51 | - | -
2-acyl-glycerophospho-ethanolamine acyltransferase (n-C16:1) | ATP + H+ + hexadecenoate + 2-Acyl-sn-glycero-3-phosphoethanolamine hexadec-9-enoyl => PPi + AMP + phosphatidylethanolamine dihexadec-9enoyl | cytosol | 2.3.1.40 | - | -
2-acyl-glycerophospho-glycerol acyltransferase (n-C16:1) | ATP + H+ + hexadecenoate + 2-Acyl-sn-glycero-3-phosphoglycerol hexadec-9-enoyl => PPi + AMP + Phosphatidylglycerol dihexadec-9-enoyl | cytosol | 2.3.1.40 | - | -
fatty-acid-CoA ligase (hexadecenoate transport via vectoral Co-A coupling) | ATP + CoA + H+ + hexadecenoate => PPi + AMP + Hexadecenoyl-CoA | cytosol | 6.2.1.3 | - | -
2-acyl-glycerophospho-ethanolamine acyltransferase (n-C16:0) | ATP + H+ + Palmitate + 2-Acyl-sn-glycero-3-phosphoethanolamine (n-C16:0) => PPi + AMP + phosphatidylethanolamine dihexadecanoyl | cytosol | 2.3.1.40 | - | -
2-acyl-glycerophospho-glycerol acyltransferase (n-C16:0) | ATP + H+ + Palmitate + 2-Acyl-sn-glycero-3-phosphoglycerol hexadecanoyl => PPi + AMP + Phosphatidylglycerol dihexadecanoyl | cytosol | 2.3.1.40 | - | -
2-acyl-glycerophospho-ethanolamine acyltransferase (n-C18:1) | ATP + H+ + octadecenoate + 2-Acyl-sn-glycero-3-phosphoethanolamine octadec-11-enoyl => PPi + AMP + phosphatidylethanolamine dioctadec-11-enoyl | cytosol | 2.3.1.40 | - | -
2-acyl-glycerophospho-glycerol acyltransferase (n-C18:1) | ATP + H+ + octadecenoate + 2-Acyl-sn-glycero-3-phosphoglycerol octadec-11-enoyl => PPi + AMP + Phosphatidylglycerol dioctadec-11-enoyl | cytosol | 2.3.1.40 | - | -
fatty-acid-CoA ligase (octadecenoate transport via vectoral Co-A coupling) | ATP + CoA + H+ + octadecenoate => PPi + AMP + Octadecenoyl-CoA | cytosol | 6.2.1.3 | - | -
Lysophospholipase L1 (2-acylglycerophosphotidate, n-C14:1) (periplasm) | H2O + 1-tetradec-7-enoyl-sn-glycerol 3-phosphate => H+ + Glycerol-3-phosphate + tetradecenoate | cytosol | 3.1.1.5 | - | -
2-acyl-glycerophospho-ethanolamine acyltransferase (n-C14:1) | ATP + H+ + tetradecenoate + 2-Acyl-sn-glycero-3-phosphoethanolamine tetradec-7-enoyl => PPi + AMP + phosphatidylethanolamine ditetradec-7-enoyl | cytosol | 2.3.1.40 | - | -
2-acyl-glycerophospho-glycerol acyltransferase (n-C14:1) | ATP + H+ + tetradecenoate + 2-Acyl-sn-glycero-3-phosphoglycerol tetradec-7-enoyl => PPi + AMP + Phosphatidylglycerol ditetradec-7-enoyl | cytosol | 2.3.1.40 | - | -
fatty-acid-CoA ligase (tetradecenoate transport via vectoral Co-A coupling) | ATP + CoA + H+ + tetradecenoate => PPi + AMP + Tetradecenoyl-CoA | cytosol | 6.2.1.3 | - | -
CDP-diacylglycerol synthetase (n-C12:0) | CTP + 1,2-didodecanoyl-sn-glycerol 3-phosphate <=> PPi + CDP-1,2-didodecanoylglycerol | cytosol | 2.7.7.41 | - | -
CDP-diacylglycerol synthetase (n-C18:1) | CTP + 1,2-dioctadec-11-enoyl-sn-glycerol 3-phosphate <=> PPi + CDP-1,2-dioctadec-11-enoylglycerol | cytosol | 2.7.7.41 | - | -
fatty-acyl-ACP hydrolase | H2O + Octadecenoyl-ACP => H+ + ACP + octadecenoate | cytosol | 3.1.2.14 | - | -
CDP-diacylglycerol synthetase (n-C16:1) | CTP + 1,2-dihexadec-9-enoyl-sn-glycerol 3-phosphate <=> PPi + CDP-1,2-dihexadec-9-enoylglycerol | cytosol | 2.7.7.41 | - | -
fatty-acyl-ACP hydrolase | H2O + Hexadecenoyl-ACP => H+ + ACP + hexadecenoate | cytosol | 3.1.2.14 | - | -
CDP-diacylglycerol synthetase (n-C14:1) | CTP + 1,2-ditetradec-7-enoyl-sn-glycerol 3-phosphate <=> PPi + CDP-1,2-ditetradec-7-enoylglycerol | cytosol | 2.7.7.41 | - | -
fatty-acyl-ACP hydrolase | H2O + Tetradecenoyl-ACP => H+ + ACP + tetradecenoate | cytosol | 3.1.2.14 | - | -
Lysophospholipase L1 (2-acylglycerophosphotidate, n-C14:0) (periplasm) | H2O + 1-tetradecanoyl-sn-glycerol 3-phosphate => H+ + Glycerol-3-phosphate + Myristic acid | cytosol | 3.1.1.5 | - | -
2-acyl-glycerophospho-ethanolamine acyltransferase (n-C14:0) | ATP + H+ + Myristic acid + 2-Acyl-sn-glycero-3-phosphoethanolamine tetradecanoyl => PPi + AMP + phosphatidylethanolamine ditetradecanoyl | cytosol | 2.3.1.40 | - | -
2-acyl-glycerophospho-glycerol acyltransferase (n-C14:0) | ATP + H+ + Myristic acid + 2-Acyl-sn-glycero-3-phosphoglycerol tetradecanoyl => PPi + AMP + Phosphatidylglycerol ditetradecanoyl | cytosol | 2.3.1.40 | - | -
myristoyl-1-acylglycerol-3-phosphate O-acyltransferase | Myristoyl-CoA + 1-tetradecanoyl-sn-glycerol 3-phosphate => CoA + 1,2-ditetradecanoyl-sn-glycerol 3-phosphate | cytosol | 2.3.1.51 | - | -
CDP-diacylglycerol synthetase (n-C14:0) | CTP + 1,2-ditetradecanoyl-sn-glycerol 3-phosphate <=> PPi + CDP-1,2-ditetradecanoylglycerol | cytosol | 2.7.7.41 | - | -
Lysophospholipase L1 (2-acylglycerophosphotidate, n-C12:0) (periplasm) | H2O + 1-dodecanoyl-sn-glycerol 3-phosphate => H+ + Glycerol-3-phosphate + ddca | cytosol | 3.1.1.5 | - | -
2-acyl-glycerophospho-ethanolamine acyltransferase (n-C12:0) | ATP + H+ + ddca + 2-Acyl-sn-glycero-3-phosphoethanolamine dodecanoyl => PPi + AMP + phosphatidylethanolamine didodecanoyl | cytosol | 2.3.1.40 | - | -
2-acyl-glycerophospho-glycerol acyltransferase (n-C12:0) | ATP + H+ + ddca + 2-Acyl-sn-glycero-3-phosphoglycerol dodecanoyl => PPi + AMP + Phosphatidylglycerol didodecanoyl | cytosol | 2.3.1.40 | - | -
fatty-acid-CoA ligase (dodecanoate transport via vectoral Co-A coupling) | ATP + CoA + H+ + ddca => PPi + AMP + Lauroyl-CoA | cytosol | 6.2.1.3 | - | -
3-Guanidinopropanoate amidinopropionase | H2O + 3-Guanidinopropanoate => Urea + beta-Alanine | cytosol | 3.5.3.17 | - | -
Glycerone phosphate phosphohydrolase (alkaline optimum) | H2O + Glycerone-phosphate => Phosphate + H+ + Glycerone | cytosol | 3.1.3.1 | - | -
sn-Glycero-3-phospho-1-inositol glycerophosphohydrolase | H2O + sn-glycero-3-Phospho-1-inositol => Glycerol-3-phosphate + L-Inositol | cytosol | 3.1.4.44, 3.1.4.46 | - | -
5-Methyltetrahyfrofolate:(acceptor) oxidoreductase | 5-10-Methylenetetrahydrofolate + FADH2 <=> FAD + 5-Methyltetrahydrofolate | cytosol | 1.5.1.20, 1.7.99.5 | - | -
Cystathionine L-homocysteine-lyase (deaminating) | H2O + Cystathionine <=> NH3 + Pyruvate + Homocysteine | cytosol | 4.4.1.8 | - | -
2-Acetolactate pyruvate-lyase (carboxylating) | TPP + ALCTT <=> Pyruvate + 2-Hydroxyethyl-ThPP | cytosol | 2.2.1.6 | - | -
(2S)-2-{[1-(R)-carboxyethyl]amino}pentanoate dehydrogenase (NAD+, | NADH + Pyruvate + H+ + L-Norvaline => H2O + NAD + (2S)-2-{[1-(R)-Carboxyethyl]amino}pentanoate | cytosol | 1.5.1.28 | - | -
rxn05938 | CoA + Pyruvate + Oxidizedferredoxin => CO2 + Acetyl-CoA + H+ + Reducedferredoxin | cytosol | 1.2.7.1 | - | -
Acetyl-CoA:kanamycin-B N6'-acetyltransferase | Acetyl-CoA + Bekanamycin => CoA + H+ + N6'-Acetylkanamycin-B | cytosol | 2.3.1.82 | - | -
Acetyl-CoA:chloramphenicol O3-acetyltransferase | Acetyl-CoA + Chloramphenicol => CoA + Chloramphenicol 3-acetate | cytosol | 2.3.1.28 | - | -
Acyl-CoA:acetate CoA-transferase | Acetate + Acyl-CoA <=> Acetyl-CoA + Alkanate | cytosol | 2.8.3.8 | - | -
Acetyl-CoA:carbon-dioxide ligase (ADP-forming) | Acetyl-CoA + Carboxybiotin-carboxyl-carrier protein => Malonyl-CoA + Holo-[carboxylase] | cytosol | 6.4.1.2 | - | -
biotin-carboxyl-carrier-protein:carbon-dioxide ligase (ADP-forming) | ATP + H2CO3 + Holo-[carboxylase] <=> ADP + Phosphate + H+ + Carboxybiotin-carboxyl-carrier protein | cytosol | 6.3.4.14 | - | -
Acetyl-CoA:hexanoate-CoA transferase | Acetyl-CoA + Hexanoate <=> Acetate + Hexanoyl-CoA | cytosol | 2.8.3.8 | - | -
Spermidine acetyltransferase (N8) | Acetyl-CoA + Spermidine => CoA + H+ + N8-Acetylspermidine | cytosol | 2.3.1.57 | - | -
Spermidine acetyltransferase (spermine) | 2 Acetyl-CoA + Spermine => 2 CoA + 2 H+ + N1,N12-Diacetylspermine | cytosol | 2.3.1.57 | - | -
Acetyl-CoA:histone acetyltransferase | Acetyl-CoA + Histone-L-lysine => CoA + Acetylhistone | cytosol | 2.3.1.48 | - | -
L-Glutamate:ferredoxin oxidoreductase (transaminating) | 2 L-Glutamate + Oxidizedferredoxin <=> 2-Oxoglutarate + L-Glutamine + 2 H+ + Reducedferredoxin | cytosol | 1.4.7.1 | - | -
4-Hydroxy-L-glutamate:2-oxoglutarate aminotransferase | 2-Oxoglutarate + 4-Hydroxy-L-glutamate <=> L-Glutamate + 4-Hydroxy-2-oxoglutarate | cytosol | 2.6.1.23, 2.6.1.1 | - | -
10-Formyltetrahydrofolate:L-glutamate ligase (ADP-forming) | ATP + L-Glutamate + 10-Formyltetrahydrofolate => ADP + Phosphate + H+ + 10-Formyl-THF-L-glutamate | cytosol | 6.3.2.12, 6.3.2.17 | - | -
10-Formyltetrahydrofolyl L-glutamate:L-glutamate gamma-ligase | ATP + L-Glutamate + 10-Formyl-THF-L-glutamate => ADP + Phosphate + H+ + 10-Formyl-THF-polyglutamate | cytosol | 6.3.2.17 | - | -
Aromatic-amino-acid:2-oxoglutarate aminotransferase | L-Glutamate + Aromatic oxo acid => 2-Oxoglutarate + 3 H+ + Aromatic amino acid | cytosol | 2.6.1.57 | - | -
2-oxoglutarate synthase (rev) | CO2 + H+ + Succinyl-CoA + Reducedferredoxin <=> CoA + 2-Oxoglutarate + Oxidizedferredoxin | cytosol | 1.2.7.3 | - | -
rxn11732 | NADH + 2-Oxoglutarate + H+ => NAD + 2-Hydroxyglutarate | cytosol | 1.1.1.95 | - | -
Reduced ferredoxin:H+ oxidoreductase | 2 Oxidizedferredoxin + H2 => 2 H+ + 2 Reducedferredoxin | cytosol | 1.12.7.2 | - | -
2-oxobutanoate:ferredoxin 2-oxidoreductase (CoA-propionylating) | CoA + 2-Oxobutyrate + Oxidizedferredoxin <=> CO2 + H+ + Propionyl-CoA + Reducedferredoxin | cytosol | 1.2.7.1, 1.2.7.2 | - | -
(5-Glutamyl)-peptide:amino-acid 5-glutamyltransferase | L-Glutamate + H+ + L-3-Cyanoalanine => H2O + CO2 + gamma-Glutamyl-3-aminopropiononitrile | cytosol | 2.3.2.2 | - | -
(5-Glutamyl)-peptide:amino-acid 5-glutamyltransferase | H2O + R-S-Glutathione <=> L-Glutamate + R-S-Alanylglycine | cytosol | 2.3.2.2 | - | -
PDH2 | CoA + Pyruvate + FMN + H+ => CO2 + Acetyl-CoA + FMNH2 | cytosol | 1.2.7.1 | - | -
TMDSf | 5-10-Methylenetetrahydrofolate + dUMP + FMNH2 <=> FMN + Tetrahydrofolate + dTMP | cytosol | 2.1.1.45 | - | -
5,6,7,8-Tetrahydrofolate:NAD+ oxidoreductase | NAD + Tetrahydrofolate => NADH + 3 H+ + Folate | cytosol | 1.5.1.3 | - | -
5,6,7,8-Tetrahydrofolate:NADP+ oxidoreductase | NADP + Tetrahydrofolate => NADPH + 3 H+ + Folate | cytosol | 1.5.1.3 | - | -
rxn90004 | Pyruvate + dCTP <=> Phosphoenolpyruvate + dCDP | cytosol | 2.7.1.40 | - | -
CTP:pyruvate O2-phosphotransferase | Phosphoenolpyruvate + CDP => Pyruvate + CTP | cytosol | 2.7.1.40 | - | -
rxn90005 | Pyruvate + TTP <=> Phosphoenolpyruvate + dTDP | cytosol | 2.7.1.40 | - | -
UTP:pyruvate O2-phosphotransferase | UDP + Phosphoenolpyruvate => Pyruvate + UTP | cytosol | 2.7.1.40 | - | -
UTP:D-fructose-6-phosphate 1-phosphotransferase | UTP + D-fructose-6-phosphate => UDP + D-fructose-1,6-bisphosphate | cytosol | 2.7.1.11 | - | -
UTP:Sedoheptulose 7-phosphate 1-phosphotransferase | UTP + Sedoheptulose7-phosphate => UDP + Sedoheptulose 1,7-bisphosphate | cytosol | 2.7.1.11 | - | -
UDP-N-acetylglucosamine diphosphorylase | UTP + N-Acetyl-D-glucosamine1-phosphate <=> PPi + UDP-N-acetyl-D-galactosamine | cytosol | 2.7.7.23 | - | -
UDP-N-acetyl-D-galactosamine pyrophosphohydrolase (periplasm) | H2O + UDP-N-acetyl-D-galactosamine => UMP + N-Acetyl-D-galactosamine 1-phosphate | cytosol | 3.6.1.45 | - | -
UDPMurAc(oyl-L-Ala-D-gamma-Glu-L-Lys-D-Ala-D-Ala):undecaprenyl- | Undecaprenylphosphate + UDP-N-acetylmuramoyl-L-alanyl-D-glutamyl-L-lysyl-D-alanyl-D-alanine <=> UMP + N-acetylmuramoyl-L-alanyl-D-glutamyl-L-lysyl-D-alanyl-D-alanine-diphosphoundecaprenol | cytosol | 2.7.8.13 | - | -
UDP-N-acetylglucosamine-N-acetylmuramyl-(pentapeptide)pyrophosphoryl-undecaprenol N-acetylglucosamine transferase | UDP-N-acetylglucosamine + N-acetylmuramoyl-L-alanyl-D-glutamyl-L-lysyl-D-alanyl-D-alanine-diphosphoundecaprenol <=> UDP + Undecaprenyl-diphospho-N-acetylmuramoyl-(N-acetylglucosamine)-L-alanyl-D-glutamyl-L-lysyl-D-alanyl-D-alanine | cytosol | 2.4.1.227 | - | -
Undecaprenyl-diphospho-N-acetylmuramoyl-(N-acetylglucosamine)- | ATP + NH3 + Undecaprenyl-diphospho-N-acetylmuramoyl-(N-acetylglucosamine)-L-alanyl-D-glutamyl-L-lysyl-D-alanyl-D-alanine => ADP + Phosphate + H+ + Undecaprenyl-diphospho-N-acetylmuramoyl-(N-acetylglucosamine)-L-alanyl-D-glutaminyl-L-lysyl-D-alanyl-D-alanine | cytosol | 6.3.1.2 | - | -
ITP:pyruvate O2-phosphotransferase | Phosphoenolpyruvate + IDP => Pyruvate + ITP | cytosol | 2.7.1.40 | - | -
ITP:D-fructose-6-phosphate 1-phosphotransferase | ITP + D-fructose-6-phosphate => IDP + D-fructose-1,6-bisphosphate | cytosol | 2.7.1.11 | - | -
adentylate kinase (ITP) | AMP + ITP <=> ADP + IDP | cytosol | 2.7.4.3 | - | -
ITP:Sedoheptulose 7-phosphate 1-phosphotransferase | ITP + Sedoheptulose7-phosphate => IDP + Sedoheptulose 1,7-bisphosphate | cytosol | 2.7.1.11 | - | -
CTP:D-fructose-6-phosphate 1-phosphotransferase | CTP + D-fructose-6-phosphate => CDP + D-fructose-1,6-bisphosphate | cytosol | 2.7.1.11 | - | -
CTP:Sedoheptulose 7-phosphate 1-phosphotransferase | CTP + Sedoheptulose7-phosphate => CDP + Sedoheptulose 1,7-bisphosphate | cytosol | 2.7.1.11 | - | -
CTP:N-acylneuraminate cytidylyltransferase | CTP + N-Acylneuraminate => PPi + CMP-N-acylneuraminate | cytosol | 2.7.7.43 | - | -
ribonucleoside-triphosphate reductase (CTP) (flavodoxin) | CTP + flavodoxin (reduced) <=> H2O + dCTP + flavodoxin (oxidized) | cytosol | - | - | -
flavodoxin reductase (NADPH) | NADPH + H+ + flavodoxin (oxidized) <=> NADP + flavodoxin (reduced) | cytosol | 1.18.1.2 | - | -
ribonucleoside-triphosphate reductase (ATP) (flavodoxin) | ATP + flavodoxin (reduced) <=> H2O + dATP + flavodoxin (oxidized) | cytosol | - | - | -
rxn90003 | H+ + dATP + 3-Phosphoglycerate <=> dADP + 1,3-Bisphospho-D-glycerate | cytosol | 2.7.2.3 | - | -
3-Phospho-D-glyceroyl phosphate phosphohydrolase | H2O + 1,3-Bisphospho-D-glycerate => Phosphate + 2 H+ + 3-Phosphoglycerate | cytosol | 3.6.1.7 | - | -
rxn90002 | H+ + 3-Phosphoglycerate + dGTP <=> 1,3-Bisphospho-D-glycerate + dGDP | cytosol | 2.7.2.3 | - | -
phosphopantothenate-cysteine ligase | CTP + L-Cysteine + 4-phosphopantothenate => Phosphate + H+ + CDP + (R)-4'-Phosphopantothenoyl-L-cysteine | cytosol | 6.3.2.5 | - | -
(S)-2-Aceto-2-hydroxybutanoate pyruvate-lyase (carboxylating) | 2-Oxobutyrate + 2-Hydroxyethyl-ThPP => TPP + 2-Aceto-2-hydroxybutanoate | cytosol | 2.2.1.6 | - | -
D-xylulose-5-phosphate:thiamin diphosphate | TPP + D-Xylulose5-phosphate <=> Glyceraldehyde3-phosphate + 2-(1,2-Dihydroxyethyl)-TPP | cytosol | 2.2.1.1, 2.2.1.3 | - | -
D-Sedoheptulose-7-phosphate:thiamin diphosphate | TPP + Sedoheptulose7-phosphate <=> ribose-5-phosphate + 2-(1,2-Dihydroxyethyl)-TPP | cytosol | 2.2.1.1 | - | -
S-(5-deoxy-D-ribos-5-yl)-L-homocysteine homocysteine-lyase | H2O + S-Ribosylhomocysteine => D-Ribose + Homocysteine | cytosol | 4.4.1.21 | - | -
citrate hydro-lyase | Citrate <=> Isocitrate | cytosol | 4.2.1.3 | - | -
Lactose 6-phosphate galactohydrolase | H2O + Lactose-6-phosphate => Phosphate + H+ + LACT | cytosol | 3.2.1.23 | - | -
Lactose galactohydrolase | H2O + LACT => D-Glucose + Galactose | cytosol | 3.2.1.108, 3.2.1.23 | - | -
Amylomaltase (maltohexaose) | Maltose + Maltohexaose <=> D-Glucose + Maltoheptaose | cytosol | 2.4.1.25 | - | -
butanoate:NAD+ delta2-oxidoreductase | NADH + H+ + 2-Butenoate => NAD + Butyrate | cytosol | 1.3.1.31 | - | -
Isomaltose 6-alpha-D-glucanohydrolase | H2O + Brachiose => 2 D-Glucose | cytosol | 3.2.1.10 | - | -
N-Acyl-O-acetylneuraminate O-acetylesterase | H2O + N-Acetyl-O-acetylneuraminate => Acetate + H+ + Neu5Ac | cytosol | 3.1.1.53 | - | -
succinyl-CoA:3-hydroxy-3-methylglutarate CoA-transferase | Succinyl-CoA + Meglutol <=> Succinate + HMG-CoA | cytosol | 2.8.3.13 | - | -
Pyrimidine-5'-nucleotide phosphoribo(deoxyribo)hydrolase | H2O + Pyrimidine 5'-nucleotide => 3 H+ + ribose-5-phosphate + Pyrimidine | cytosol | 3.2.2.10 | - | -
Pyrimidine-nucleoside:orthophosphate alpha-D-ribosyltransferase | Phosphate + N-D-Ribosylpyrimidine <=> Pyrimidine + Ribose 1-phosphate | cytosol | 2.4.2.2 | - | -
Purine nucleoside:orthophosphate ribosyltransferase | Phosphate + H+ + Nebularine <=> Purine + Ribose 1-phosphate | cytosol | 2.4.2.1 | - | -
ATP:streptomycin 3''-adenylyltransferase | ATP + Streptomycin => PPi + 3''-Adenylylstreptomycin | cytosol | 2.7.7.47 | - | -
Allantoin amidohydrolase | H2O + Allantoin => H+ + Allantoate | cytosol | 3.5.2.5 | - | -
NG,NG-Dimethyl-L-arginine dimethylamidohydrolase | H2O + NG,NG-Dimethyl-L-arginine => Citrulline + (CH3)2NH | cytosol | 3.5.3.18 | - | -
2-Acyl-sn-glycero-3-phosphocholine acylhydrolase | H2O + 3-Lysolecithin => Carboxylic acid + H+ + Glycerophosphocholine | cytosol | 3.1.1.5 | - | -
D-O-Phosphoserine phosphohydrolase | H2O + D-O-Phosphoserine => Phosphate + H+ + D-Serine | cytosol | 3.1.3.3 | - | -
dTDPglucose 4-epimerase | dTDPglucose <=> dTDP-galactose | cytosol | 5.1.3.2 | - | -
2-Acetolactate methylmutase | 2-Oxo-3-hydroxyisovalerate => ALCTT | cytosol | 5.4.99.3, 1.1.1.86 | - | -
N,N-dimethylaniline,NADPH:oxygen oxidoreductase(N-oxide-forming) | NADPH + O2 + H+ + N,N-Dimethylaniline => H2O + NADP + N,N-Dimethylaniline N-oxide | cytosol | 1.14.13.8 | - | -
1-Palmitoylglycerol-3-phosphate:NADP+ oxidoreductase | NADPH + H+ + Palmitoylglycerone phosphate => NADP + 1-Palmitoylglycerol 3-phosphate | cytosol | 1.1.1.101 | - | -
Galactosylglycerol galactohydrolase | H2O + Galactosylglycerol => Glycerol + Galactose | cytosol | 3.2.1.23 | - | -
N-Acetylmuramoyl-Ala amidohydrolase | H2O + N-Acetylmuramoyl-Ala <=> L-Alanine + N-Acetyl-D-muramoate | cytosol | 3.5.1.28 | - | -
g-glutamyltransferase | L-Alanine + GSH <=> Cys-Gly + 5-L-Glutamyl-L-alanine | cytosol | 2.3.2.2 | - | -
N-Acetylmuramoyl-Ala amidohydrolase | H2O + N-Acetylmuramoyl-Ala <=> L-Alanine + N-Acetylmuramate | cytosol | 3.5.1.28 | - | -
Trihexosylceramide N-acetylhexosaminohydrolase | H2O + Globoside => N-Acetyl-D-chondrosamine + Trihexosylceramide | cytosol | 3.2.1.52 | - | -
3-Phospho-D-erythronate hydro-lyase | 3-Phospho-D-erythronate <=> H2O + Phosphoenol-4-deoxy-3-tetrulosonate | cytosol | 4.2.1.11 | - | -
Glycodeoxycholate amidohydrolase | H2O + Glycodeoxycholate <=> Glycine + Deoxycholate | cytosol | 3.5.1.24 | - | -
thiazole phosphate synthesis (xylulose 5-phosphate), yeast-specific | Glycine + H+ + L-Cysteine + D-Xylulose5-phosphate + O-Acetyl-L-homoserine => 3 H2O + CO2 + NH3 + Pyruvate + Acetate + GABA + 4-Methyl-5--2-phosphoethyl-thiazole | cytosol | - | - | -
acetyl-phosphate ammonia:thioredoxin disulfide | Phosphate + Glycine + 2 H+ + trdrd => H2O + NH3 + Acetylphosphate + trdox | cytosol | 1.21.4.2 | - | -
acetyl-phosphate methylamine:thioredoxin disulfide | H2O + Methanamine + Acetylphosphate + trdox <=> Phosphate + 2 H+ + Sarcosine + trdrd | cytosol | 1.21.4.3 | - | -
cysteine synthase (Thiosulfate) | H2S2O3 + O-Acetyl-L-serine + trdrd => Acetate + Sulfite + L-Cysteine + trdox | cytosol | 4.2.99.8, 2.5.1.47, 2.5.1.49 | - | -
peptide-L-methionine:thioredoxin-disulfide S-oxidoreductase | H2O + trdox + Peptide-L-methionine <=> trdrd + Peptide-L-methionine (S)-S-oxide | cytosol | 1.8.4.11 | - | -